FMN biosynthesis in Marinilactibacillus piezotolerans

Class: Cofactor biosynthesis. Proteins placed by automatic annotation (unreviewed entries).

Sub-pathway: FMN from riboflavin (ATP route)
Step 1 of 1: riboflavin kinase (EC 2.7.1.26); FAD synthase (EC 2.7.7.2). Genes: SAMN04488569_1001111 (A0A1I3UUE0)
  riboflavin + ATP = FMN + ADP + H(+) [RHEA:14357]
  FMN + ATP + H(+) = FAD + diphosphate [RHEA:17237]
